# Hippo signaling pathway - multiple species - Onthophagus taurus (bull-headed dung beetle)
KEGG pathway otu04392
Organism: Onthophagus taurus (bull-headed dung beetle) (Eukaryotes > Animals > Insects > Coleoptera)
Projected from a reference pathway through KEGG orthologs, so not all of it need apply to this organism.
Class: Environmental Information Processing > Signal transduction

[Interactions and regulation (reference wiring, genes placed by orthology)]
- ds indirectly activates the complex of kibra + Mer.
- ft indirectly activates the complex of kibra + Mer.
- dco indirectly activates the complex of kibra + Mer.
- kibra indirectly activates the complex of sav + hpo.
- Rassf inhibits hpo.
- hpo activates wts and mats by phosphorylation.
- wts inhibits yki by phosphorylation.
- jub inhibits sav and wts.
- yki binds scalloped.
- ds indirectly activates the complex of kibra + Mer + ex.
- ft indirectly activates the complex of kibra + Mer + ex.
- dco indirectly activates the complex of kibra + Mer + ex.
- kibra indirectly activates the complex of sav + hpo.
- wts inhibits yki.
- Pak3 indirectly activates scalloped.

[Genes]
- ds (111423548): protein dachsous isoform X1 [K16507]
- ft (111422109): cadherin-related tumor suppressor [K16669]
- dco (111426400): casein kinase I isoform X1 [K08960; EC 2.7.11.1]
- Mer (111415319): merlin [K16684]
- kibra (111415972): protein kibra isoform X1 [K16685]
- hpo (111414249): serine/threonine-protein kinase 3 [K04412]
- sav (111416655): protein salvador homolog 1 [K16686]
- wts (111429561): serine/threonine-protein kinase Warts [K08791; EC 2.7.11.1]
- mats (111413757): MOB kinase activator-like 1 [K06685]
- jub (111415651): LIM domain-containing protein jub isoform X1 [K16682]
- yki (111414250): transcriptional coactivator YAP1-A isoform X1 [K16687]
- scalloped (111416101): protein scalloped isoform X3 [K09448]
- ex (111427565): protein expanded [K16683]
- Rassf (111416050): ras association domain-containing protein 6 [K09851]
- Pak3 (111428151): serine/threonine-protein kinase PAK 3 [K04409; EC 2.7.11.1]
